Pathway: Base excision repair - Panthera pardus (leopard)
KEGG pathway ppad03410
Organism: Panthera pardus (leopard) (Eukaryotes > Animals > Mammals > Carnivora)
Genes are placed on KEGG's reference pathway by orthology. The organism may not use every step.
Class: Genetic Information Processing > Replication and repair

[Genes]
- POLE (109260677): DNA polymerase epsilon catalytic subunit A [K02324; EC 2.7.7.7]
- POLE2 (109268516): DNA polymerase epsilon subunit 2 isoform X1 [K02325; EC 2.7.7.7]
- POLE3 (109269945): DNA polymerase epsilon subunit 3 [K02326; EC 2.7.7.7]
- POLD2 (109267913): DNA polymerase delta subunit 2 [K02328]
- POLB (109262263): DNA polymerase beta [K02330; EC 2.7.7.7, 4.2.99.-]
- POLG (109273424): DNA polymerase gamma 1 [K02332; EC 2.7.7.7]
- POLG2 (109277078): DNA polymerase gamma 2 [K02333]
- POLD3 (109267190): DNA polymerase delta subunit 3 isoform X1 [K03504]
- POLD4 (109246836): DNA polymerase delta subunit 4 [K03505]
- POLE4 (109263408): DNA polymerase epsilon subunit 4 isoform X1 [K03506; EC 2.7.7.7]
- POLL (109272796): DNA polymerase lambda [K03512; EC 2.7.7.7, 4.2.99.-]
- MUTYH (109266974): A/G-specific adenine glycosylase [K03575; EC 3.2.2.31]
- UNG (109277482): uracil-DNA glycosylase [K03648; EC 3.2.2.27]
- MPG (109261183): DNA-3-methyladenine glycosylase [K03652; EC 3.2.2.21]
- OGG1 (109254385): N-glycosylase/DNA lyase [K03660; EC 3.2.2.-, 4.2.99.18]
- FEN1 (109246556): flap endonuclease 1 [K04799; EC 3.1.-.-]
- PCNA (109274742): proliferating cell nuclear antigen [K04802]
- PARG (109264568): poly(ADP-ribose) glycohydrolase [K07759; EC 3.2.1.143]
- PNKP (109253034): bifunctional polynucleotide phosphatase/kinase [K08073; EC 3.1.3.32, 2.7.1.78]
- NEIL1 (109262668): endonuclease VIII-like 1 [K10567; EC 3.2.2.-, 4.2.99.18]
- NEIL2 (109262392): endonuclease VIII-like 2 [K10568; EC 3.2.2.-, 4.2.99.18]
- NEIL3 (109257862): endonuclease VIII-like 3 [K10569; EC 3.2.2.-, 4.2.99.18]
- LIG1 (109252882): LOW QUALITY PROTEIN: DNA ligase 1 [K10747; EC 6.5.1.1, 6.5.1.6, 6.5.1.7]
- RFC1 (109246180): replication factor C subunit 1 [K10754]
- RFC2 (109250616): replication factor C subunit 2 [K10755]
- RFC4 (109275276): replication factor C subunit 4 isoform X1 [K10755]
- RFC3 (109266053): replication factor C subunit 3 isoform X1 [K10756]
- RFC5 (109277567): replication factor C subunit 5 [K10756]
- APEX1 (109255758): AP endonuclease 1 [K10771; EC 3.1.11.2]
- NTHL1 (109278148): endonuclease III [K10773; EC 3.2.2.-, 4.2.99.18]
- LIG3 (109251934): DNA ligase 3 [K10776; EC 6.5.1.1]
- PARP3 (109247882): poly [ADP-ribose] polymerase 3 isoform X1 [K10798; EC 2.4.2.-]
- PARP4 (109259106): poly [ADP-ribose] polymerase 4 isoform X1 [K10798; EC 2.4.2.-]
- SMUG1 (109249237): single-strand selective monofunctional uracil DNA glycosylase [K10800; EC 3.2.2.-]
- MBD4 (109257483): methyl-CpG-binding domain protein 4 [K10801; EC 3.2.2.-]
- HMGB1 (109266100): high mobility group protein B1 [K10802]
- XRCC1 (109258003): DNA-repair protein XRCC1 [K10803]
- TDP1 (109274444): tyrosyl-DNA phosphodiesterase 1 [K10862; EC 3.1.4.-]
- APTX (109252050): aprataxin [K10863; EC 3.6.1.70, 3.6.1.71, 3.6.1.72]
- ADPRS (109255504): poly(ADP-ribose) glycohydrolase ARH3 [K11687; EC 3.2.1.143]
- TDG (109265430): thymine-DNA glycosylase [K20813; EC 3.2.2.29]
- PARP1 (109250200): poly [ADP-ribose] polymerase 1 [K24070; EC 2.4.2.30]
- PARP2 (109255747): poly [ADP-ribose] polymerase 2 isoform X1 [K28005; EC 2.4.2.30]
